Organism: Danio rerio

Ligands in cell-cell communication lists:
ptgdsb.1: listed by ConnectomeDB2025; inferred from the human pair; PMID 26635366

Receptor: slc22a17